Homologous recombination - Flavobacterium plurextorum
KEGG pathway fplu03440
Organism: Flavobacterium plurextorum (Prokaryotes > Bacteria > Bacteroidota > Flavobacterium)
Genes are placed on KEGG's reference pathway by orthology. The organism may not use every step.
Class: Genetic Information Processing > Replication and repair

Genes:
  recJ (NLG42_02850): single-stranded-DNA-specific exonuclease RecJ [K07462; EC 3.1.-.-]
  NLG42_10555: single-stranded DNA-binding protein [K03111]
  NLG42_19520: single-stranded DNA-binding protein [K03111]
  NLG42_21450: single-stranded DNA-binding protein [K03111]
  ssb (NLG42_04120): single-stranded DNA-binding protein [K03111]
  ssb (NLG42_07395): single-stranded DNA-binding protein [K03111]
  ssb (NLG42_14145): single-stranded DNA-binding protein [K03111]
  ssb (NLG42_16390): single-stranded DNA-binding protein [K03111]
  recF (NLG42_01005): DNA replication and repair protein RecF [K03629]
  recO (NLG42_03480): DNA repair protein RecO [K03584]
  recR (NLG42_01655): recombination mediator RecR [K06187]
  recA (NLG42_04585): recombinase RecA [K03553]
  polA (NLG42_07820): DNA polymerase I [K02335; EC 2.7.7.7]
  ruvA (NLG42_07990): Holliday junction branch migration protein RuvA [K03550]
  ruvB (NLG42_07945): Holliday junction branch migration DNA helicase RuvB [K03551; EC 5.6.2.4]
  ruvC (NLG42_06585): crossover junction endodeoxyribonuclease RuvC [K01159; EC 3.1.21.10]
  NLG42_22120: putative DNA binding domain-containing protein [K03655; EC 5.6.2.4]
  recG (NLG42_16535): ATP-dependent DNA helicase RecG [K03655; EC 5.6.2.4]
  dnaE (NLG42_19560): DNA polymerase III subunit alpha [K02337; EC 2.7.7.7]
  dnaE (NLG42_21485): DNA polymerase III subunit alpha [K02337; EC 2.7.7.7]
  dnaE (NLG42_06215): DNA polymerase III subunit alpha [K02337; EC 2.7.7.7]
  dnaE (NLG42_10165): DNA polymerase III subunit alpha [K02337; EC 2.7.7.7]
  dnaE (NLG42_10600): DNA polymerase III subunit alpha [K02337; EC 2.7.7.7]
  dnaN (NLG42_17365): DNA polymerase III subunit beta [K02338; EC 2.7.7.7]
  dnaX (NLG42_20775): DNA polymerase III subunit gamma/tau [K02343; EC 2.7.7.7]
  holA (NLG42_16605): DNA polymerase III subunit delta [K02340; EC 2.7.7.7]
  NLG42_04570: DNA polymerase III subunit delta' [K02341; EC 2.7.7.7]
  NLG42_19995: exonuclease domain-containing protein [K02342; EC 2.7.7.7]
  NLG42_23990: 3'-5' exonuclease [K02342; EC 2.7.7.7]
  NLG42_09970: 3'-5' exonuclease [K02342; EC 2.7.7.7]
  NLG42_10160: exonuclease domain-containing protein [K02342; EC 2.7.7.7]
  NLG42_12885: 3'-5' exonuclease [K02342; EC 2.7.7.7]
  NLG42_14810: exonuclease domain-containing protein [K02342; EC 2.7.7.7]
  NLG42_16665: 3'-5' exonuclease [K02342; EC 2.7.7.7]
  priA (NLG42_14650): primosomal protein N' [K04066; EC 5.6.2.4]
